MapMan bin: Protein modification > phosphorylation > protein dual-specifity phosphatase families > MAP-kinase phosphatase
Species: Lupinus albus
Database: MapMan bin assignment (PLAZA 5.0)
Identifier: 18.4.27.1
Parent bin: Protein modification > phosphorylation > protein dual-specifity phosphatase families

Genes assigned to this bin (15):
- Lalb_Chr04g0250221
- Lalb_Chr04g0257931
- Lalb_Chr07g0185461
- Lalb_Chr10g0091881
- Lalb_Chr10g0105501
- Lalb_Chr12g0196201
- Lalb_Chr12g0202411
- Lalb_Chr12g0204051
- Lalb_Chr13g0295821
- Lalb_Chr13g0297021
- Lalb_Chr17g0336271
- Lalb_Chr17g0347121
- Lalb_Chr22g0357531
- Lalb_Chr23g0272921
- Lalb_Chr23g0277651
